One subsystem of 595468.4 (emmamglass/ProbioticsAndWomensHealth), a genome-scale metabolic model of Gleimia hominis: 3 reactions and 2 genes.
The model file names no subsystems; reactions are grouped by the subsystem or pathway that their identifiers have in BiGG, VMH, KEGG or MetaCyc, so a group may be only a fragment of its pathway.
Gene identifiers with a prefix, such as rha:RHA1_ro02684, appear to be sequence matches in KEGG and can belong to other species.

1. 3,4-Dihydroxyphenylglycolaldehyde Reductase, EC 1.1.1.1
   3,4-Dihydroxymandelaldehyde + NADH + H+ <=> 3,4-Dihydroxyphenylethyleneglycol + NAD  (cytosol)
   Genes: rha:RHA1_ro02684

2. 5-Oxopent-3-ene-1,2,5-tricarboxylate carboxy-lyase, EC 4.1.1.68
   5-Carboxy-2-oxohept-3-enedioate + H+ => 2-Hydroxyhepta-2,4-dienedioate + CO2  (cytosol)
   Genes: sti:Sthe_2803

3. rxn02885, EC 5.3.2.M1, 5.3.3.-
   2-Oxohept-3-enedioate <=> 2-Hydroxyhepta-2,4-dienedioate  (cytosol)
   Genes: sti:Sthe_2803

Genes: rha:RHA1_ro02684, sti:Sthe_2803

Subsystem: Tyrosine metabolism